RNA degradation - Kovacikia minuta
KEGG pathway kov03018
Organism: Kovacikia minuta (Prokaryotes > Bacteria > Cyanobacteriota > Kovacikia)
Derived from the reference map by orthology, which does not show that the pathway is active here.
Class: Genetic Information Processing > Folding, sorting and degradation

The correct processing, quality control and turnover of cellular RNA molecules are critical to many aspects in the expression of genetic information. In eukaryotes, two major pathways of mRNA decay exist and both pathways are initiated by poly(A) shortening of the mRNA. In the 5' to 3' pathway, this is followed by decapping which then permits the 5' to 3' exonucleolytic degradation of transcripts. In the 3' to 5' pathway, the exosome, a large multisubunit complex, plays a key role. The exosome exists in archaeal cells, too. In bacteria, endoribonuclease E, a key enzyme involved in RNA decay and processing, organizes a protein complex called degradosome. RNase E or R interacts with the phosphate-dependent exoribonuclease polynucleotide phosphorylase, DEAD-box helicases, and additional factors in the RNA-degrading complex.

Genes:
K9N68_33130: Rne/Rng family ribonuclease [K08300; EC 3.1.26.12]
eno (K9N68_21115): phosphopyruvate hydratase [K01689; EC 4.2.1.11]
K9N68_22290: DEAD/DEAH box helicase [K11927; EC 5.6.2.7]
K9N68_07610: ribonuclease R [K12573; EC 3.1.13.1]
K9N68_11030: DEAD/DEAH box helicase [K05592; EC 5.6.2.7]
recQ (K9N68_22480): DNA helicase RecQ [K03654; EC 5.6.2.4]
K9N68_30580: ATP-dependent DNA helicase [K03654; EC 5.6.2.4]
K9N68_12165: ribonuclease J [K12574; EC 3.1.-.-]
dnaK (K9N68_02730): molecular chaperone DnaK [K04043]
dnaK (K9N68_03255): molecular chaperone DnaK [K04043]
dnaK (K9N68_10190): molecular chaperone DnaK [K04043]
dnaK (K9N68_25270): molecular chaperone DnaK [K04043]
groL (K9N68_19590): chaperonin GroEL [K04077; EC 5.6.1.7]
K9N68_31990: RNA chaperone Hfq [K03666]
ppk2 (K9N68_27650): polyphosphate kinase 2 [K22468; EC 2.7.4.34]
K9N68_38810: hypothetical protein [K00970; EC 2.7.7.19]
